Organism: Vibrio aquaticus. Proteins placed by automatic annotation (unreviewed entries).

Member: enoyl-CoA hydratase (EC 4.2.1.17); 3-hydroxyacyl-CoA dehydrogenase (EC 1.1.1.35); 3-hydroxybutyryl-CoA epimerase (EC 5.1.2.3). Genes: fadJ (EJ063_06215, A0A3S0PP06)
  a (3S)-3-hydroxyacyl-CoA = a (2E)-enoyl-CoA + H2O [RHEA:16105]
  a (3S)-3-hydroxyacyl-CoA + NAD(+) = a 3-oxoacyl-CoA + NADH + H(+) [RHEA:22432]
  a 4-saturated-(3S)-3-hydroxyacyl-CoA = a (3E)-enoyl-CoA + H2O [RHEA:20724]
  (3S)-3-hydroxybutanoyl-CoA = (3R)-3-hydroxybutanoyl-CoA [RHEA:21760]
Member: enoyl-CoA hydratase (EC 4.2.1.17); 3-hydroxyacyl-CoA dehydrogenase (EC 1.1.1.35); 3-hydroxybutyryl-CoA epimerase (EC 5.1.2.3); Delta(3)-Delta(2)-enoyl-CoA isomerase (EC 5.3.3.8). Genes: fadB (EJ063_18390, A0A432CS83)
  a (3S)-3-hydroxyacyl-CoA = a (2E)-enoyl-CoA + H2O [RHEA:16105]
  a (3S)-3-hydroxyacyl-CoA + NAD(+) = a 3-oxoacyl-CoA + NADH + H(+) [RHEA:22432]
  a 4-saturated-(3S)-3-hydroxyacyl-CoA = a (3E)-enoyl-CoA + H2O [RHEA:20724]
  (3S)-3-hydroxybutanoyl-CoA = (3R)-3-hydroxybutanoyl-CoA [RHEA:21760]
  a (3E)-enoyl-CoA = a 4-saturated (2E)-enoyl-CoA [RHEA:45228]
  a (3Z)-enoyl-CoA = a 4-saturated (2E)-enoyl-CoA [RHEA:45900]
Member: long-chain-acyl-CoA dehydrogenase (EC 1.3.8.8); medium-chain acyl-CoA dehydrogenase (EC 1.3.8.7). Genes: EJ063_10185 (A0A3S0MJ85), EJ063_11330 (A0A432CVC9)
  a long-chain 2,3-saturated fatty acyl-CoA + oxidized [electron-transfer flavoprotein] + H(+) = a long-chain (2E)-enoyl-CoA + reduced [electron-transfer flavoprotein] [RHEA:17721]
  a medium-chain 2,3-saturated fatty acyl-CoA + oxidized [electron-transfer flavoprotein] + H(+) = a medium-chain (2E)-enoyl-CoA + reduced [electron-transfer flavoprotein] [RHEA:14477]
Member: acetyl-CoA C-acyltransferase (EC 2.3.1.16). Genes: fadI (EJ063_06210, A0A3S0PPG5), fadA (EJ063_18385, A0A3S0PZT3)
  an acyl-CoA + acetyl-CoA = a 3-oxoacyl-CoA + CoA [RHEA:21564]

Pathway: fatty acid beta-oxidation (lipid metabolism) in Vibrio aquaticus.
